# Penicillin and cephalosporin biosynthesis - Bacillus amyloliquefaciens XH7
KEGG pathway bxh00311
Organism: Bacillus amyloliquefaciens XH7 (Prokaryotes > Bacteria > Bacilli > Bacillus)
Genes are placed on KEGG's reference pathway by orthology. The organism may not use every step.
Class: Metabolism > Biosynthesis of other secondary metabolites

Penicillins (Penams) and cephalosporins (cephems) are beta-lactam antibiotics containing 6-aminopenicillanate (6-APA) and 7-aminocephalosporanate (7-ACA) nuclei, respectively. 6-APA and 7-ACA are key intermediates for a variety of semisynthetic penicillin and cephalosporin derivatives. Penicillins are produced only by fungi, while cephalosporins (including cephamycins) are produced by fungi and bacteria. Both antibiotics are synthesized from L-2-aminoadipate, L-cysteine and L-valine through a common pathway. It starts with the condensation of these three amino acids by the non-ribosomal peptide synthetase to form the tripeptide delta-(L-2-aminoadipyl)-L-cysteinyl-D-valine (ACV). The linear ACV tripeptide is then converted to bicyclic isopenicillin N by isopenicillin N synthase, in which the beta-lactam ring is formed. Isopenicillin N is the branch point of penicillin and cephalosporin pathways.

Reactions:
  Cephalosporin C => Deacetylcephalosporin C. Cephalosporin C + H2O <=> Deacetylcephalosporin C + Acetate (R03062, EC 3.1.1.41). Catalysed by cephalosporin-C deacetylase: cah (BAXH7_00302).
  Penicillin => 6-Aminopenicillanate. Penicillin + H2O <=> Carboxylate + 6-Aminopenicillanate (R02170, EC 3.5.1.11). Catalysed by penicillin V amidase: yxeI (BAXH7_04020).
  Penicillin => Penicilloic acid. Penicillin + H2O <=> Penicilloic acid (R06363, EC 3.5.2.6). Catalysed by beta-lactamase class A: penP (BAXH7_02279).
